Pseudomonas_veronii_1YdBTEX2_SEED_model (auz107/DS_Lab): Exchange and demand reactions
Organism: Pseudomonas veronii 1YdBTEX2
139 reactions.

Boundary reactions, extracellular_0, both ways: D-Glucarate; met-L-ala-L; L-Valine; Ala-Leu; Thyminose; Mg; Gly-Cys; L-methionine R-oxide; Choline; fe3; Citrate; L-Aspartate; Vitamin B12; methanesulfonate; K+; Zn2+; Phosphate; Arsenite; Gly-Tyr; Sulfate; L-Lysine; Fumarate; Spermidine; Dulcose; Butyrate; Sulfoacetate; L-Proline; D-Serine; Glycerol-3-phosphate; L-Histidine; Cys-Gly; ala-L-glu-L; L-Methionine; (R)-3-Hydroxybutanoate; XAN; L-Glutamate; D-Glucose; gly-asp-L; D-Fructose; hexanesulfonate; Salicin; H2S2O3; L-Phenylalanine; Glycine; D-Galactonate; Ala-His; Acetoacetate; Nicotinamide ribonucleotide; Gly-Leu; D-Ribose; Na+; Putrescine; Ornithine; Aminoethanol; ala-L-asp-L; H2O; GLCN; Maltohexaose; L-Malate; D-Mannitol; Glycerol; Taurine; Sorbitol; Ala-Gln; L-Isoleucine; NH3; L-Arabinose; ocdca; L-Glutamine; BET; L-Leucine; HYXN; L-Serine; Succinate; Fe(III)dicitrate; Fe2+; Isethionate; Cl-; gly-glu-L; Mn2+; GLUM; Glucuronate; PPi; Arsenate; ethanesulfonate; Gly-Gln; gly-asn-L; Cd2+; Amylotriose; Ca2+; Cytosine; L-Methionine S-oxide; Ni2+; L-Cysteate; Hg2+; L-Arginine; butanesulfonate; D-Mucic acid; D-Galacturonate; L-Lactate; Palmitate; L-alanylglycine; MOPS; N-Acetyl-D-glucosamine; Cbl; Thiamin; L-Tryptophan; Cyanate; Nitrate; Gly-Met; Uracil; Xylose; Cu2+; Pb; Co2+; TRHL; D-Mannose; Sucrose; D-Alanine; Malonate; Maltose; Gly-Phe; Urea; Vitamin B12r; ala-L-Thr-L; Myristic acid; D-Methionine; gly-pro-L; Allantoin; Ursin; Nitrite; L-Tyrosine; CO2; O2; Menaquinone 7; Riboflavin; Folate.

Boundary reactions, cytosol_0, both ways: glycogen(n-1); Biomass.